Organism: Oropetium thomaeum
Source: PlantRegMap (part 3 of 5)
Method: promoter scan with the factor's binding motif, no further support

Genes with the motif in their promoter, continued:
Oropetium_20150105_16582, Oropetium_20150105_19926, Oropetium_20150105_20289, Oropetium_20150105_26294, Oropetium_20150105_26703, Oropetium_20150105_14549, Oropetium_20150105_12486, Oropetium_20150105_13323, Oropetium_20150105_14656, Oropetium_20150105_24251, Oropetium_20150105_17201, Oropetium_20150105_23273, Oropetium_20150105_07580, Oropetium_20150105_20498, Oropetium_20150105_12797, Oropetium_20150105_24278, Oropetium_20150105_07359, Oropetium_20150105_05385, Oropetium_20150105_21782, Oropetium_20150105_19997, Oropetium_20150105_28398, Oropetium_20150105_19821, Oropetium_20150105_14709, Oropetium_20150105_23422, Oropetium_20150105_16863,
Oropetium_20150105_25578, Oropetium_20150105_00978, Oropetium_20150105_19626, Oropetium_20150105_07074, Oropetium_20150105_11392, Oropetium_20150105_28161, Oropetium_20150105_25755, Oropetium_20150105_24665, Oropetium_20150105_18287, Oropetium_20150105_04836, Oropetium_20150105_11687, Oropetium_20150105_08484, Oropetium_20150105_26514, Oropetium_20150105_10617, Oropetium_20150105_09797, Oropetium_20150105_04041, Oropetium_20150105_08703, Oropetium_20150105_01810, Oropetium_20150105_07508, Oropetium_20150105_23850, Oropetium_20150105_20362, Oropetium_20150105_00879, Oropetium_20150105_19731, Oropetium_20150105_23170, Oropetium_20150105_24526,
Oropetium_20150105_00983, Oropetium_20150105_27331, Oropetium_20150105_14172, Oropetium_20150105_02385, Oropetium_20150105_22341, Oropetium_20150105_24768, Oropetium_20150105_11942, Oropetium_20150105_21576, Oropetium_20150105_06050, Oropetium_20150105_13859, Oropetium_20150105_19764, Oropetium_20150105_13336, Oropetium_20150105_24351, Oropetium_20150105_17026, Oropetium_20150105_27965, Oropetium_20150105_08203, Oropetium_20150105_15989, Oropetium_20150105_22750, Oropetium_20150105_09791, Oropetium_20150105_24115, Oropetium_20150105_09720, Oropetium_20150105_13110, Oropetium_20150105_24551, Oropetium_20150105_00821, Oropetium_20150105_12720,
Oropetium_20150105_04618, Oropetium_20150105_02752, Oropetium_20150105_14875, Oropetium_20150105_13751, Oropetium_20150105_06423, Oropetium_20150105_25896, Oropetium_20150105_11882, Oropetium_20150105_05317, Oropetium_20150105_12206, Oropetium_20150105_08226, Oropetium_20150105_09532, Oropetium_20150105_26753, Oropetium_20150105_07991, Oropetium_20150105_00857, Oropetium_20150105_06014, Oropetium_20150105_17168, Oropetium_20150105_19313, Oropetium_20150105_21530, Oropetium_20150105_20480, Oropetium_20150105_18713, Oropetium_20150105_20776, Oropetium_20150105_27181, Oropetium_20150105_09220, Oropetium_20150105_06368, Oropetium_20150105_00669,
Oropetium_20150105_21330, Oropetium_20150105_19774, Oropetium_20150105_01588, Oropetium_20150105_09593, Oropetium_20150105_09245, Oropetium_20150105_22300, Oropetium_20150105_25632, Oropetium_20150105_05066, Oropetium_20150105_13886, Oropetium_20150105_08530, Oropetium_20150105_21298, Oropetium_20150105_01640, Oropetium_20150105_12781, Oropetium_20150105_09015, Oropetium_20150105_18771, Oropetium_20150105_10637, Oropetium_20150105_02030, Oropetium_20150105_26144, Oropetium_20150105_01105, Oropetium_20150105_17138, Oropetium_20150105_02660, Oropetium_20150105_08722, Oropetium_20150105_05124, Oropetium_20150105_11172, Oropetium_20150105_09629,
Oropetium_20150105_27267, Oropetium_20150105_10056, Oropetium_20150105_15369, Oropetium_20150105_15268, Oropetium_20150105_15396, Oropetium_20150105_22057, Oropetium_20150105_10402, Oropetium_20150105_13100, Oropetium_20150105_10902, Oropetium_20150105_25890, Oropetium_20150105_20965, Oropetium_20150105_21246, Oropetium_20150105_17878, Oropetium_20150105_27365, Oropetium_20150105_17248, Oropetium_20150105_05453, Oropetium_20150105_24316, Oropetium_20150105_05250, Oropetium_20150105_20151, Oropetium_20150105_01302, Oropetium_20150105_05111, Oropetium_20150105_11345, Oropetium_20150105_15360, Oropetium_20150105_04675, Oropetium_20150105_10240,
Oropetium_20150105_16968, Oropetium_20150105_25199, Oropetium_20150105_25773, Oropetium_20150105_14333, Oropetium_20150105_13949, Oropetium_20150105_24883, Oropetium_20150105_22404, Oropetium_20150105_13688, Oropetium_20150105_17017, Oropetium_20150105_02532, Oropetium_20150105_09147, Oropetium_20150105_26995, Oropetium_20150105_01257, Oropetium_20150105_18597, Oropetium_20150105_18669, Oropetium_20150105_08709, Oropetium_20150105_04590, Oropetium_20150105_04776, Oropetium_20150105_19833, Oropetium_20150105_11989, Oropetium_20150105_06082, Oropetium_20150105_24524, Oropetium_20150105_07333, Oropetium_20150105_03615, Oropetium_20150105_16026,
Oropetium_20150105_16253, Oropetium_20150105_07347, Oropetium_20150105_10719, Oropetium_20150105_07158, Oropetium_20150105_03088, Oropetium_20150105_17843, Oropetium_20150105_20190, Oropetium_20150105_11231, Oropetium_20150105_21751, Oropetium_20150105_01361, Oropetium_20150105_27460, Oropetium_20150105_20136, Oropetium_20150105_16627, Oropetium_20150105_06559, Oropetium_20150105_18118, Oropetium_20150105_15218, Oropetium_20150105_07239, Oropetium_20150105_04975, Oropetium_20150105_00827, Oropetium_20150105_22975, Oropetium_20150105_09214, Oropetium_20150105_28211, Oropetium_20150105_03890, Oropetium_20150105_01380, Oropetium_20150105_25066,
Oropetium_20150105_14063, Oropetium_20150105_00579, Oropetium_20150105_04169, Oropetium_20150105_23699, Oropetium_20150105_15198, Oropetium_20150105_06829, Oropetium_20150105_18521, Oropetium_20150105_19092, Oropetium_20150105_10944, Oropetium_20150105_03435, Oropetium_20150105_02201, Oropetium_20150105_06625, Oropetium_20150105_21111, Oropetium_20150105_24432, Oropetium_20150105_21589, Oropetium_20150105_21052, Oropetium_20150105_17856, Oropetium_20150105_01486, Oropetium_20150105_01695, Oropetium_20150105_16924, Oropetium_20150105_00696, Oropetium_20150105_23086, Oropetium_20150105_25699, Oropetium_20150105_18920, Oropetium_20150105_20971,
Oropetium_20150105_09248, Oropetium_20150105_19238, Oropetium_20150105_18130, Oropetium_20150105_24803, Oropetium_20150105_11682, Oropetium_20150105_02476, Oropetium_20150105_06680, Oropetium_20150105_12467, Oropetium_20150105_20099, Oropetium_20150105_11341, Oropetium_20150105_00425, Oropetium_20150105_20189, Oropetium_20150105_21828, Oropetium_20150105_07517, Oropetium_20150105_11857, Oropetium_20150105_14728, Oropetium_20150105_12241, Oropetium_20150105_26093, Oropetium_20150105_13875, Oropetium_20150105_24984, Oropetium_20150105_01163, Oropetium_20150105_13647, Oropetium_20150105_24436, Oropetium_20150105_10949, Oropetium_20150105_01157,
Oropetium_20150105_18463, Oropetium_20150105_13576, Oropetium_20150105_02368, Oropetium_20150105_21321, Oropetium_20150105_23338, Oropetium_20150105_12015, Oropetium_20150105_03670, Oropetium_20150105_18214, Oropetium_20150105_02631, Oropetium_20150105_05889, Oropetium_20150105_08489, Oropetium_20150105_12132, Oropetium_20150105_10578, Oropetium_20150105_08384, Oropetium_20150105_04671, Oropetium_20150105_20054, Oropetium_20150105_16275, Oropetium_20150105_21288, Oropetium_20150105_26983, Oropetium_20150105_01991, Oropetium_20150105_23838, Oropetium_20150105_28283, Oropetium_20150105_14917, Oropetium_20150105_09389, Oropetium_20150105_09144,
Oropetium_20150105_00825, Oropetium_20150105_23762, Oropetium_20150105_06084, Oropetium_20150105_17124, Oropetium_20150105_02028, Oropetium_20150105_17283, Oropetium_20150105_22478, Oropetium_20150105_23633, Oropetium_20150105_24743, Oropetium_20150105_18880, Oropetium_20150105_07660, Oropetium_20150105_06184, Oropetium_20150105_09001, Oropetium_20150105_12321, Oropetium_20150105_11217, Oropetium_20150105_09314, Oropetium_20150105_21674, Oropetium_20150105_20805, Oropetium_20150105_18065, Oropetium_20150105_15170, Oropetium_20150105_04874, Oropetium_20150105_11443, Oropetium_20150105_17971, Oropetium_20150105_26359, Oropetium_20150105_13343,
Oropetium_20150105_01254, Oropetium_20150105_08831, Oropetium_20150105_22078, Oropetium_20150105_23025, Oropetium_20150105_14861, Oropetium_20150105_00058, Oropetium_20150105_27894, Oropetium_20150105_08067, Oropetium_20150105_20149, Oropetium_20150105_02294, Oropetium_20150105_24835, Oropetium_20150105_17563, Oropetium_20150105_02243, Oropetium_20150105_11284, Oropetium_20150105_15128, Oropetium_20150105_24454, Oropetium_20150105_26550, Oropetium_20150105_07816, Oropetium_20150105_02147, Oropetium_20150105_04248, Oropetium_20150105_00551, Oropetium_20150105_19084, Oropetium_20150105_17073, Oropetium_20150105_23885, Oropetium_20150105_19194,
Oropetium_20150105_13589, Oropetium_20150105_23328, Oropetium_20150105_23631, Oropetium_20150105_08776, Oropetium_20150105_14485, Oropetium_20150105_12410, Oropetium_20150105_21354, Oropetium_20150105_26764, Oropetium_20150105_02384, Oropetium_20150105_25366, Oropetium_20150105_15927, Oropetium_20150105_09059, Oropetium_20150105_19959, Oropetium_20150105_10952, Oropetium_20150105_12084, Oropetium_20150105_22297, Oropetium_20150105_09104, Oropetium_20150105_18368, Oropetium_20150105_22192, Oropetium_20150105_19499, Oropetium_20150105_03924, Oropetium_20150105_20176, Oropetium_20150105_13625, Oropetium_20150105_04999, Oropetium_20150105_03665,
Oropetium_20150105_11666, Oropetium_20150105_03148, Oropetium_20150105_02648, Oropetium_20150105_08756, Oropetium_20150105_27116, Oropetium_20150105_00655, Oropetium_20150105_00855, Oropetium_20150105_17574, Oropetium_20150105_14966, Oropetium_20150105_07847, Oropetium_20150105_04093, Oropetium_20150105_13202, Oropetium_20150105_23852, Oropetium_20150105_22310, Oropetium_20150105_04510, Oropetium_20150105_22708, Oropetium_20150105_17759, Oropetium_20150105_22105, Oropetium_20150105_13756, Oropetium_20150105_11104, Oropetium_20150105_04612, Oropetium_20150105_06435, Oropetium_20150105_06396, Oropetium_20150105_05501, Oropetium_20150105_12666,
Oropetium_20150105_25083, Oropetium_20150105_06952, Oropetium_20150105_10467, Oropetium_20150105_18840, Oropetium_20150105_00204, Oropetium_20150105_24866, Oropetium_20150105_22758, Oropetium_20150105_03813, Oropetium_20150105_24937, Oropetium_20150105_23129, Oropetium_20150105_09346, Oropetium_20150105_15210, Oropetium_20150105_02673, Oropetium_20150105_23971, Oropetium_20150105_11336, Oropetium_20150105_06077, Oropetium_20150105_05048, Oropetium_20150105_22628, Oropetium_20150105_00284, Oropetium_20150105_26237, Oropetium_20150105_07322, Oropetium_20150105_12185, Oropetium_20150105_02137, Oropetium_20150105_08806, Oropetium_20150105_20380,
Oropetium_20150105_09660, Oropetium_20150105_24050, Oropetium_20150105_00494, Oropetium_20150105_21329, Oropetium_20150105_11919, Oropetium_20150105_10118, Oropetium_20150105_19450, Oropetium_20150105_15444, Oropetium_20150105_04014, Oropetium_20150105_24939, Oropetium_20150105_28332, Oropetium_20150105_10114, Oropetium_20150105_04945, Oropetium_20150105_19590, Oropetium_20150105_07564, Oropetium_20150105_09734, Oropetium_20150105_06096, Oropetium_20150105_17433, Oropetium_20150105_25690, Oropetium_20150105_26431, Oropetium_20150105_15642, Oropetium_20150105_00583, Oropetium_20150105_03355, Oropetium_20150105_24025, Oropetium_20150105_18059,
Oropetium_20150105_13010, Oropetium_20150105_03100, Oropetium_20150105_09974, Oropetium_20150105_01485, Oropetium_20150105_02276, Oropetium_20150105_20002, Oropetium_20150105_22927, Oropetium_20150105_00339, Oropetium_20150105_21680, Oropetium_20150105_23591, Oropetium_20150105_15116, Oropetium_20150105_11462, Oropetium_20150105_12112, Oropetium_20150105_20277, Oropetium_20150105_13679, Oropetium_20150105_26233, Oropetium_20150105_26274, Oropetium_20150105_10552, Oropetium_20150105_24860, Oropetium_20150105_16575, Oropetium_20150105_14150, Oropetium_20150105_13306, Oropetium_20150105_05820, Oropetium_20150105_04980, Oropetium_20150105_02996,
Oropetium_20150105_09414, Oropetium_20150105_00435, Oropetium_20150105_02178, Oropetium_20150105_11985, Oropetium_20150105_05638, Oropetium_20150105_14733, Oropetium_20150105_19041, Oropetium_20150105_03637, Oropetium_20150105_04215, Oropetium_20150105_16030, Oropetium_20150105_19181, Oropetium_20150105_01308, Oropetium_20150105_06907, Oropetium_20150105_11037, Oropetium_20150105_26016, Oropetium_20150105_11838, Oropetium_20150105_27194, Oropetium_20150105_01589, Oropetium_20150105_17826, Oropetium_20150105_21192, Oropetium_20150105_23572, Oropetium_20150105_21309, Oropetium_20150105_14973, Oropetium_20150105_05796, Oropetium_20150105_06578,
Oropetium_20150105_18820, Oropetium_20150105_08253, Oropetium_20150105_13769, Oropetium_20150105_11633, Oropetium_20150105_18292, Oropetium_20150105_19106, Oropetium_20150105_17730, Oropetium_20150105_25364, Oropetium_20150105_07214, Oropetium_20150105_07943, Oropetium_20150105_13368, Oropetium_20150105_20769, Oropetium_20150105_15968, Oropetium_20150105_22548, Oropetium_20150105_27787, Oropetium_20150105_04795, Oropetium_20150105_08406, Oropetium_20150105_25909, Oropetium_20150105_08100, Oropetium_20150105_15947, Oropetium_20150105_26581, Oropetium_20150105_02380, Oropetium_20150105_23872, Oropetium_20150105_10279, Oropetium_20150105_01832,
Oropetium_20150105_21876, Oropetium_20150105_07121, Oropetium_20150105_06015, Oropetium_20150105_04516, Oropetium_20150105_09939, Oropetium_20150105_13795, Oropetium_20150105_16236, Oropetium_20150105_07199, Oropetium_20150105_18999, Oropetium_20150105_06051, Oropetium_20150105_23475, Oropetium_20150105_08741, Oropetium_20150105_16422, Oropetium_20150105_27562, Oropetium_20150105_15221, Oropetium_20150105_01914, Oropetium_20150105_02141, Oropetium_20150105_19766, Oropetium_20150105_18316, Oropetium_20150105_21318, Oropetium_20150105_20240, Oropetium_20150105_00859, Oropetium_20150105_11916, Oropetium_20150105_12766, Oropetium_20150105_24929,
Oropetium_20150105_04257, Oropetium_20150105_28299, Oropetium_20150105_19986, Oropetium_20150105_23593, Oropetium_20150105_08206, Oropetium_20150105_26127, Oropetium_20150105_28050, Oropetium_20150105_07196, Oropetium_20150105_07078, Oropetium_20150105_05155, Oropetium_20150105_27557, Oropetium_20150105_15265, Oropetium_20150105_06004, Oropetium_20150105_10039, Oropetium_20150105_02414, Oropetium_20150105_06261, Oropetium_20150105_14593, Oropetium_20150105_16714, Oropetium_20150105_06271, Oropetium_20150105_13282, Oropetium_20150105_00039, Oropetium_20150105_13750, Oropetium_20150105_14800, Oropetium_20150105_07699, Oropetium_20150105_27160,
Oropetium_20150105_09342, Oropetium_20150105_02641, Oropetium_20150105_17813, Oropetium_20150105_22884, Oropetium_20150105_20259, Oropetium_20150105_13008, Oropetium_20150105_23518, Oropetium_20150105_11825, Oropetium_20150105_16766, Oropetium_20150105_25733, Oropetium_20150105_26497, Oropetium_20150105_11350, Oropetium_20150105_00865, Oropetium_20150105_13174, Oropetium_20150105_14243, Oropetium_20150105_21372, Oropetium_20150105_08658, Oropetium_20150105_26537, Oropetium_20150105_26523, Oropetium_20150105_02559, Oropetium_20150105_11544, Oropetium_20150105_03224, Oropetium_20150105_15701, Oropetium_20150105_12589, Oropetium_20150105_21929,
Oropetium_20150105_00887, Oropetium_20150105_10848, Oropetium_20150105_23098, Oropetium_20150105_15389, Oropetium_20150105_15002, Oropetium_20150105_21101, Oropetium_20150105_24012, Oropetium_20150105_20331, Oropetium_20150105_17437, Oropetium_20150105_11990, Oropetium_20150105_11101, Oropetium_20150105_18628, Oropetium_20150105_12654, Oropetium_20150105_24842, Oropetium_20150105_12809, Oropetium_20150105_25919, Oropetium_20150105_04827, Oropetium_20150105_14458, Oropetium_20150105_07906, Oropetium_20150105_17398, Oropetium_20150105_21042, Oropetium_20150105_00919, Oropetium_20150105_15828, Oropetium_20150105_03888, Oropetium_20150105_16403,
Oropetium_20150105_13758, Oropetium_20150105_14500, Oropetium_20150105_26037, Oropetium_20150105_10982, Oropetium_20150105_20976, Oropetium_20150105_11458, Oropetium_20150105_19322, Oropetium_20150105_17118, Oropetium_20150105_09463, Oropetium_20150105_03535, Oropetium_20150105_09801, Oropetium_20150105_21853, Oropetium_20150105_21653, Oropetium_20150105_07056, Oropetium_20150105_17756, Oropetium_20150105_14600, Oropetium_20150105_23611, Oropetium_20150105_10572, Oropetium_20150105_27914, Oropetium_20150105_05544, Oropetium_20150105_01623, Oropetium_20150105_19676, Oropetium_20150105_18883, Oropetium_20150105_19772, Oropetium_20150105_23871,
Oropetium_20150105_13145, Oropetium_20150105_10473, Oropetium_20150105_21053, Oropetium_20150105_08392, Oropetium_20150105_17101, Oropetium_20150105_13031, Oropetium_20150105_05058, Oropetium_20150105_14459, Oropetium_20150105_14182, Oropetium_20150105_24707, Oropetium_20150105_14364, Oropetium_20150105_27416, Oropetium_20150105_09553, Oropetium_20150105_23980, Oropetium_20150105_01239, Oropetium_20150105_22193, Oropetium_20150105_21826, Oropetium_20150105_14686, Oropetium_20150105_00880, Oropetium_20150105_17495, Oropetium_20150105_06253, Oropetium_20150105_10386, Oropetium_20150105_18982, Oropetium_20150105_13730, Oropetium_20150105_22659,
Oropetium_20150105_25895, Oropetium_20150105_08072, Oropetium_20150105_15750, Oropetium_20150105_22170, Oropetium_20150105_24408, Oropetium_20150105_23067, Oropetium_20150105_14085, Oropetium_20150105_10996, Oropetium_20150105_20263, Oropetium_20150105_22981, Oropetium_20150105_26516, Oropetium_20150105_14545, Oropetium_20150105_13619, Oropetium_20150105_11881, Oropetium_20150105_12271, Oropetium_20150105_09542, Oropetium_20150105_28183, Oropetium_20150105_05290, Oropetium_20150105_24921, Oropetium_20150105_15328, Oropetium_20150105_20944, Oropetium_20150105_21938, Oropetium_20150105_07556, Oropetium_20150105_25880, Oropetium_20150105_06642,
Oropetium_20150105_17186, Oropetium_20150105_18794, Oropetium_20150105_25722, Oropetium_20150105_08478, Oropetium_20150105_11574, Oropetium_20150105_00693, Oropetium_20150105_23512, Oropetium_20150105_13362, Oropetium_20150105_13518, Oropetium_20150105_27266, Oropetium_20150105_02584, Oropetium_20150105_16029, Oropetium_20150105_14149, Oropetium_20150105_27641, Oropetium_20150105_17323, Oropetium_20150105_01585, Oropetium_20150105_26951, Oropetium_20150105_06162, Oropetium_20150105_25345, Oropetium_20150105_20450, Oropetium_20150105_15203, Oropetium_20150105_10153, Oropetium_20150105_25963, Oropetium_20150105_19426, Oropetium_20150105_23677,
Oropetium_20150105_01978, Oropetium_20150105_00921, Oropetium_20150105_13002, Oropetium_20150105_06490, Oropetium_20150105_21466, Oropetium_20150105_17525, Oropetium_20150105_19309, Oropetium_20150105_21850, Oropetium_20150105_07921, Oropetium_20150105_27725, Oropetium_20150105_17279, Oropetium_20150105_09919, Oropetium_20150105_03523, Oropetium_20150105_02674, Oropetium_20150105_04089, Oropetium_20150105_18947, Oropetium_20150105_08235, Oropetium_20150105_24824, Oropetium_20150105_25251, Oropetium_20150105_08779, Oropetium_20150105_24813, Oropetium_20150105_16795, Oropetium_20150105_20569, Oropetium_20150105_11437, Oropetium_20150105_06053,
Oropetium_20150105_09367, Oropetium_20150105_20634, Oropetium_20150105_23558, Oropetium_20150105_24384, Oropetium_20150105_07877, Oropetium_20150105_24806, Oropetium_20150105_10116, Oropetium_20150105_03158, Oropetium_20150105_28041, Oropetium_20150105_15981, Oropetium_20150105_15420, Oropetium_20150105_22040, Oropetium_20150105_16827, Oropetium_20150105_08009, Oropetium_20150105_06030, Oropetium_20150105_22151, Oropetium_20150105_03558, Oropetium_20150105_01699, Oropetium_20150105_11032, Oropetium_20150105_17110, Oropetium_20150105_03691, Oropetium_20150105_18717, Oropetium_20150105_02716, Oropetium_20150105_06491, Oropetium_20150105_04685,
Oropetium_20150105_22121, Oropetium_20150105_04098, Oropetium_20150105_23508, Oropetium_20150105_19483, Oropetium_20150105_28105, Oropetium_20150105_21451, Oropetium_20150105_18228, Oropetium_20150105_15567, Oropetium_20150105_26551, Oropetium_20150105_21308, Oropetium_20150105_23684, Oropetium_20150105_22694, Oropetium_20150105_17046, Oropetium_20150105_18855, Oropetium_20150105_01065, Oropetium_20150105_00588, Oropetium_20150105_23213, Oropetium_20150105_07757, Oropetium_20150105_17663, Oropetium_20150105_19487, Oropetium_20150105_26088, Oropetium_20150105_01919, Oropetium_20150105_02369, Oropetium_20150105_19602, Oropetium_20150105_03163,
Oropetium_20150105_15015, Oropetium_20150105_12133, Oropetium_20150105_24700, Oropetium_20150105_05070, Oropetium_20150105_13570, Oropetium_20150105_01717, Oropetium_20150105_07269, Oropetium_20150105_21624, Oropetium_20150105_00153, Oropetium_20150105_20927, Oropetium_20150105_20435, Oropetium_20150105_17366, Oropetium_20150105_05208, Oropetium_20150105_19244, Oropetium_20150105_00776, Oropetium_20150105_03264, Oropetium_20150105_16020, Oropetium_20150105_05028, Oropetium_20150105_23880, Oropetium_20150105_09481, Oropetium_20150105_00149, Oropetium_20150105_20275, Oropetium_20150105_00243, Oropetium_20150105_05117, Oropetium_20150105_02345,
Oropetium_20150105_12980, Oropetium_20150105_11271, Oropetium_20150105_27252, Oropetium_20150105_12316, Oropetium_20150105_04283, Oropetium_20150105_20321, Oropetium_20150105_17083, Oropetium_20150105_15924, Oropetium_20150105_18325, Oropetium_20150105_06211, Oropetium_20150105_15431, Oropetium_20150105_10793, Oropetium_20150105_02455, Oropetium_20150105_09814, Oropetium_20150105_14030, Oropetium_20150105_12527, Oropetium_20150105_03718, Oropetium_20150105_09859, Oropetium_20150105_13424, Oropetium_20150105_25171, Oropetium_20150105_00700, Oropetium_20150105_27722, Oropetium_20150105_25158, Oropetium_20150105_09085, Oropetium_20150105_03575,
Oropetium_20150105_11875, Oropetium_20150105_17057, Oropetium_20150105_17259, Oropetium_20150105_01009, Oropetium_20150105_05669, Oropetium_20150105_25808, Oropetium_20150105_11950, Oropetium_20150105_03736, Oropetium_20150105_24040, Oropetium_20150105_17501, Oropetium_20150105_07916, Oropetium_20150105_10778, Oropetium_20150105_04816, Oropetium_20150105_05026, Oropetium_20150105_22561, Oropetium_20150105_06713, Oropetium_20150105_26356, Oropetium_20150105_24006, Oropetium_20150105_27541, Oropetium_20150105_25704, Oropetium_20150105_09963, Oropetium_20150105_25423, Oropetium_20150105_03162, Oropetium_20150105_16954, Oropetium_20150105_10443,
Oropetium_20150105_05056, Oropetium_20150105_26903, Oropetium_20150105_16819, Oropetium_20150105_02535, Oropetium_20150105_26316, Oropetium_20150105_17484, Oropetium_20150105_15381, Oropetium_20150105_09066, Oropetium_20150105_01917, Oropetium_20150105_16447, Oropetium_20150105_27611, Oropetium_20150105_06620, Oropetium_20150105_23897, Oropetium_20150105_00571, Oropetium_20150105_03164, Oropetium_20150105_16820, Oropetium_20150105_24443, Oropetium_20150105_14147, Oropetium_20150105_15471, Oropetium_20150105_01378, Oropetium_20150105_08166, Oropetium_20150105_21492, Oropetium_20150105_17840, Oropetium_20150105_14156, Oropetium_20150105_08394,
Oropetium_20150105_21561, Oropetium_20150105_15950, Oropetium_20150105_25052, Oropetium_20150105_27232, Oropetium_20150105_23549, Oropetium_20150105_28066, Oropetium_20150105_12358, Oropetium_20150105_21970, Oropetium_20150105_13496, Oropetium_20150105_11956, Oropetium_20150105_20645, Oropetium_20150105_28436, Oropetium_20150105_06357, Oropetium_20150105_25894, Oropetium_20150105_27300, Oropetium_20150105_12371, Oropetium_20150105_26219, Oropetium_20150105_10869, Oropetium_20150105_03116, Oropetium_20150105_06872, Oropetium_20150105_13974, Oropetium_20150105_07007, Oropetium_20150105_19827, Oropetium_20150105_04614, Oropetium_20150105_04064,
Oropetium_20150105_01816, Oropetium_20150105_01171, Oropetium_20150105_01514, Oropetium_20150105_11583, Oropetium_20150105_08888, Oropetium_20150105_10433, Oropetium_20150105_00295, Oropetium_20150105_02871, Oropetium_20150105_02769, Oropetium_20150105_23566, Oropetium_20150105_20147, Oropetium_20150105_18342, Oropetium_20150105_23926, Oropetium_20150105_00686, Oropetium_20150105_21636, Oropetium_20150105_14299, Oropetium_20150105_25655, Oropetium_20150105_07684, Oropetium_20150105_05341, Oropetium_20150105_05034, Oropetium_20150105_13742, Oropetium_20150105_19723, Oropetium_20150105_13701, Oropetium_20150105_26030, Oropetium_20150105_04732,
Oropetium_20150105_14153, Oropetium_20150105_16112, Oropetium_20150105_16181, Oropetium_20150105_08589, Oropetium_20150105_08695, Oropetium_20150105_05556, Oropetium_20150105_12399, Oropetium_20150105_13658, Oropetium_20150105_10024, Oropetium_20150105_16769, Oropetium_20150105_00400, Oropetium_20150105_10171, Oropetium_20150105_21605, Oropetium_20150105_20919, Oropetium_20150105_20497, Oropetium_20150105_04334, Oropetium_20150105_01175, Oropetium_20150105_13043, Oropetium_20150105_21785, Oropetium_20150105_16441, Oropetium_20150105_14288, Oropetium_20150105_02127, Oropetium_20150105_12398, Oropetium_20150105_25955, Oropetium_20150105_27457,
Oropetium_20150105_16154, Oropetium_20150105_21324, Oropetium_20150105_24687, Oropetium_20150105_05283, Oropetium_20150105_00796, Oropetium_20150105_06766, Oropetium_20150105_21806, Oropetium_20150105_21792, Oropetium_20150105_09813, Oropetium_20150105_15650, Oropetium_20150105_13594, Oropetium_20150105_03783, Oropetium_20150105_21073, Oropetium_20150105_03352, Oropetium_20150105_20763, Oropetium_20150105_12426, Oropetium_20150105_03345, Oropetium_20150105_15564, Oropetium_20150105_13115, Oropetium_20150105_13210, Oropetium_20150105_11470, Oropetium_20150105_23370, Oropetium_20150105_05773, Oropetium_20150105_07271, Oropetium_20150105_15060,
Oropetium_20150105_23869, Oropetium_20150105_21646, Oropetium_20150105_17117, Oropetium_20150105_01475, Oropetium_20150105_27571, Oropetium_20150105_11747, Oropetium_20150105_13226, Oropetium_20150105_14207, Oropetium_20150105_25952, Oropetium_20150105_22119, Oropetium_20150105_14336, Oropetium_20150105_16160, Oropetium_20150105_04705, Oropetium_20150105_00299, Oropetium_20150105_16851, Oropetium_20150105_03434, Oropetium_20150105_13717, Oropetium_20150105_13651, Oropetium_20150105_27468, Oropetium_20150105_09825, Oropetium_20150105_07013, Oropetium_20150105_06660, Oropetium_20150105_21273, Oropetium_20150105_01951, Oropetium_20150105_17307,
Oropetium_20150105_20958, Oropetium_20150105_05873, Oropetium_20150105_20999, Oropetium_20150105_23406, Oropetium_20150105_11424, Oropetium_20150105_18860, Oropetium_20150105_26220, Oropetium_20150105_12019, Oropetium_20150105_17036, Oropetium_20150105_07126, Oropetium_20150105_03757, Oropetium_20150105_13240, Oropetium_20150105_11632, Oropetium_20150105_02429, Oropetium_20150105_16563, Oropetium_20150105_00106, Oropetium_20150105_06427, Oropetium_20150105_10562, Oropetium_20150105_13318, Oropetium_20150105_11174, Oropetium_20150105_13193, Oropetium_20150105_27048, Oropetium_20150105_05922, Oropetium_20150105_04175, Oropetium_20150105_17924,
Oropetium_20150105_03526, Oropetium_20150105_05485, Oropetium_20150105_10984, Oropetium_20150105_15414, Oropetium_20150105_07001, Oropetium_20150105_26149, Oropetium_20150105_15626, Oropetium_20150105_02131, Oropetium_20150105_00310, Oropetium_20150105_28277, Oropetium_20150105_05814, Oropetium_20150105_25513, Oropetium_20150105_07673, Oropetium_20150105_15917, Oropetium_20150105_27382, Oropetium_20150105_25402, Oropetium_20150105_06033, Oropetium_20150105_17363, Oropetium_20150105_20920, Oropetium_20150105_22676, Oropetium_20150105_01435, Oropetium_20150105_06942, Oropetium_20150105_03299, Oropetium_20150105_14852, Oropetium_20150105_21502,
Oropetium_20150105_22715, Oropetium_20150105_13837, Oropetium_20150105_11201, Oropetium_20150105_03576, Oropetium_20150105_08780, Oropetium_20150105_02231, Oropetium_20150105_04015, Oropetium_20150105_27298, Oropetium_20150105_16495, Oropetium_20150105_06852, Oropetium_20150105_00175, Oropetium_20150105_27004, Oropetium_20150105_12346, Oropetium_20150105_21659, Oropetium_20150105_04072, Oropetium_20150105_12583, Oropetium_20150105_25357, Oropetium_20150105_08772, Oropetium_20150105_10283, Oropetium_20150105_28042, Oropetium_20150105_12921, Oropetium_20150105_22571, Oropetium_20150105_06369, Oropetium_20150105_08855, Oropetium_20150105_08798

Regulon: Oropetium_20150105_07424 targets
